# Photosynthesis > photophosphorylation > photosystem II > repair and reassembly cycle > assembly factor (CYP38)

Organism: Oryza sativa ssp. japonica
Source: MapMan bin assignment (PLAZA 5.0)

Genes assigned to this bin (1):
- LOC4345443 (peptidyl-prolyl cis-trans isomerase, chloroplastic)

Identifier: 1.1.1.4.8
Parent bin: Photosynthesis > photophosphorylation > photosystem II > repair and reassembly cycle
